Organism: Paenibacillus wynnii. Proteins placed by automatic annotation (unreviewed entries).

Sub-pathway: prephenate from chorismate
Step 1 of 1: chorismate mutase (EC 5.4.99.5). Genes: PWYN_24990 (A0A098M5I8)
  chorismate = prephenate [RHEA:13897]

Pathway: prephenate biosynthesis (metabolic intermediate biosynthesis) in Paenibacillus wynnii.
